Organism: Galdieria sulphuraria
Source: MapMan bin assignment (Mercator4 X4, Ensembl Plants 39)

Genes assigned to this bin (1):
- Gasu_18000 (DNA-directed RNA polymerase II subunit I)

MapMan bin: RNA biosynthesis > DNA-dependent RNA polymerase (Pol) complexes > regulatory subunits > subunit 9
Identifier: 15.1.6.7
Parent bin: RNA biosynthesis > DNA-dependent RNA polymerase (Pol) complexes > regulatory subunits
